Phosphatidylinositol phosphate biosynthesis in Scleropages formosus

Class: Phospholipid metabolism. Proteins placed by automatic annotation (unreviewed entries).

Member: phosphatidylinositol-4,5-bisphosphate 3-kinase (EC 2.7.1.153). Genes: pik3cd (A0A8C9RHC4), pik3cg (A0A8C9V0I4)
  a 1,2-diacyl-sn-glycero-3-phospho-(1D-myo-inositol-4,5-bisphosphate) + ATP = a 1,2-diacyl-sn-glycero-3-phospho-(1D-myo-inositol-3,4,5-trisphosphate) + ADP + H(+) [RHEA:21292]
Member: phosphatidylinositol-4,5-bisphosphate 3-kinase (EC 2.7.1.153); non-specific serine/threonine protein kinase (EC 2.7.11.1); phosphatidylinositol 3-kinase (EC 2.7.1.137); phosphatidylinositol-4-phosphate 3-kinase (EC 2.7.1.154). Genes: pik3cg (A0A0N8K1F8)
  a 1,2-diacyl-sn-glycero-3-phospho-(1D-myo-inositol-4,5-bisphosphate) + ATP = a 1,2-diacyl-sn-glycero-3-phospho-(1D-myo-inositol-3,4,5-trisphosphate) + ADP + H(+) [RHEA:21292]
  L-seryl-[protein] + ATP = O-phospho-L-seryl-[protein] + ADP + H(+) [RHEA:17989]
  a 1,2-diacyl-sn-glycero-3-phospho-(1D-myo-inositol) + ATP = a 1,2-diacyl-sn-glycero-3-phospho-(1D-myo-inositol-3-phosphate) + ADP + H(+) [RHEA:12709]
  a 1,2-diacyl-sn-glycero-3-phospho-(1D-myo-inositol 4-phosphate) + ATP = a 1,2-diacyl-sn-glycero-3-phospho-(1D-myo-inositol-3,4-bisphosphate) + ADP + H(+) [RHEA:18373]
Member: phosphatidylinositol-4,5-bisphosphate 3-kinase (EC 2.7.1.153); non-specific serine/threonine protein kinase (EC 2.7.11.1); phosphatidylinositol 3-kinase (EC 2.7.1.137). Genes: pik3ca (A0A8C9RBZ3), PIK3CA (A0A8C9RRB8), zgc:158659 (A0A8C9SKF4)
  a 1,2-diacyl-sn-glycero-3-phospho-(1D-myo-inositol-4,5-bisphosphate) + ATP = a 1,2-diacyl-sn-glycero-3-phospho-(1D-myo-inositol-3,4,5-trisphosphate) + ADP + H(+) [RHEA:21292]
  L-seryl-[protein] + ATP = O-phospho-L-seryl-[protein] + ADP + H(+) [RHEA:17989]
  a 1,2-diacyl-sn-glycero-3-phospho-(1D-myo-inositol) + ATP = a 1,2-diacyl-sn-glycero-3-phospho-(1D-myo-inositol-3-phosphate) + ADP + H(+) [RHEA:12709]
  1-octadecanoyl-2-(5Z,8Z,11Z,14Z)-eicosatetraenoyl-sn-glycero-3-phospho-1D-myo-inositol 4,5-bisphosphate + ATP = 1-octadecanoyl-2-(5Z,8Z,11Z,14Z-eicosatetraenoyl)-sn-glycero-3-phospho-(1D-myo-inositol 3,4,5-triphosphate) + ADP + H(+) [RHEA:43396]
  1,2-dioctanoyl-sn-glycero-3-phospho-(1D-myo-inositol-4,5-bisphosphate) + ATP = 1,2-dioctanoyl-sn-glycero-3-phospho-(1D-myo-inositol-3,4,5-trisphosphate) + ADP + H(+) [RHEA:55632]
Member: phosphatidylinositol-4,5-bisphosphate 3-kinase (EC 2.7.1.153); non-specific serine/threonine protein kinase (EC 2.7.11.1). Genes: pik3cb (A0A8C9VHS9)
  a 1,2-diacyl-sn-glycero-3-phospho-(1D-myo-inositol-4,5-bisphosphate) + ATP = a 1,2-diacyl-sn-glycero-3-phospho-(1D-myo-inositol-3,4,5-trisphosphate) + ADP + H(+) [RHEA:21292]
  L-seryl-[protein] + ATP = O-phospho-L-seryl-[protein] + ADP + H(+) [RHEA:17989]
  1-octadecanoyl-2-(5Z,8Z,11Z,14Z)-eicosatetraenoyl-sn-glycero-3-phospho-1D-myo-inositol 4,5-bisphosphate + ATP = 1-octadecanoyl-2-(5Z,8Z,11Z,14Z-eicosatetraenoyl)-sn-glycero-3-phospho-(1D-myo-inositol 3,4,5-triphosphate) + ADP + H(+) [RHEA:43396]
Member: phosphatidylinositol-4,5-bisphosphate 3-kinase (EC 2.7.1.153); non-specific serine/threonine protein kinase (EC 2.7.11.1); phosphatidylinositol 3-kinase (EC 2.7.1.137). Genes: zgc:158659 (A0A8C9SF29)
  a 1,2-diacyl-sn-glycero-3-phospho-(1D-myo-inositol-4,5-bisphosphate) + ATP = a 1,2-diacyl-sn-glycero-3-phospho-(1D-myo-inositol-3,4,5-trisphosphate) + ADP + H(+) [RHEA:21292]
  L-seryl-[protein] + ATP = O-phospho-L-seryl-[protein] + ADP + H(+) [RHEA:17989]
  1-octadecanoyl-2-(5Z,8Z,11Z,14Z)-eicosatetraenoyl-sn-glycero-3-phospho-1D-myo-inositol 4,5-bisphosphate + ATP = 1-octadecanoyl-2-(5Z,8Z,11Z,14Z-eicosatetraenoyl)-sn-glycero-3-phospho-(1D-myo-inositol 3,4,5-triphosphate) + ADP + H(+) [RHEA:43396]
  a 1,2-diacyl-sn-glycero-3-phospho-(1D-myo-inositol) + ATP = a 1,2-diacyl-sn-glycero-3-phospho-(1D-myo-inositol-3-phosphate) + ADP + H(+) [RHEA:12709]
  1,2-dioctanoyl-sn-glycero-3-phospho-(1D-myo-inositol-4,5-bisphosphate) + ATP = 1,2-dioctanoyl-sn-glycero-3-phospho-(1D-myo-inositol-3,4,5-trisphosphate) + ADP + H(+) [RHEA:55632]
Member: phosphatidylinositol-4,5-bisphosphate 3-kinase (EC 2.7.1.153). Genes: pik3cb (A0A8C9RTL6), pik3cd (A0A8C9T1V1)
  a 1,2-diacyl-sn-glycero-3-phospho-(1D-myo-inositol-4,5-bisphosphate) + ATP = a 1,2-diacyl-sn-glycero-3-phospho-(1D-myo-inositol-3,4,5-trisphosphate) + ADP + H(+) [RHEA:21292]
  1-octadecanoyl-2-(5Z,8Z,11Z,14Z)-eicosatetraenoyl-sn-glycero-3-phospho-1D-myo-inositol 4,5-bisphosphate + ATP = 1-octadecanoyl-2-(5Z,8Z,11Z,14Z-eicosatetraenoyl)-sn-glycero-3-phospho-(1D-myo-inositol 3,4,5-triphosphate) + ADP + H(+) [RHEA:43396]
Member: phosphatidylinositol-4,5-bisphosphate 3-kinase (EC 2.7.1.153); phosphatidylinositol 3-kinase (EC 2.7.1.137). Genes: pik3cd (A0A8C9RIU5)
  a 1,2-diacyl-sn-glycero-3-phospho-(1D-myo-inositol-4,5-bisphosphate) + ATP = a 1,2-diacyl-sn-glycero-3-phospho-(1D-myo-inositol-3,4,5-trisphosphate) + ADP + H(+) [RHEA:21292]
  1-octadecanoyl-2-(5Z,8Z,11Z,14Z)-eicosatetraenoyl-sn-glycero-3-phospho-1D-myo-inositol 4,5-bisphosphate + ATP = 1-octadecanoyl-2-(5Z,8Z,11Z,14Z-eicosatetraenoyl)-sn-glycero-3-phospho-(1D-myo-inositol 3,4,5-triphosphate) + ADP + H(+) [RHEA:43396]
  a 1,2-diacyl-sn-glycero-3-phospho-(1D-myo-inositol) + ATP = a 1,2-diacyl-sn-glycero-3-phospho-(1D-myo-inositol-3-phosphate) + ADP + H(+) [RHEA:12709]
